Organism: Tepidiforma bonchosmolovskayae 3753O, genome GCF_008838325.1 (Chloroflexota); 3 of 9 orthologous groups of one pathway present.

- UbiA, 4-hydroxybenzoate polyprenyltransferase (COG0382; EC 2.5.1.39): Tbon_RS10300 (WP_192497911.1, 307 aa)
  an all-trans-polyprenyl diphosphate + 4-hydroxybenzoate = a 4-hydroxy-3-(all-trans-polyprenyl)benzoate + diphosphate
- AarF, Probable protein kinase of UbiI (COG0661): Tbon_RS00965 (WP_158065876.1, 451 aa), Tbon_RS03605 (WP_158066344.1, 455 aa), Tbon_RS07905 (WP_158067165.1, 424 aa)
- UbiG, 2-polyprenyl-6-hydroxyphenol methylase (COG2227; EC 2.1.1.222): Tbon_RS03840 (WP_192498122.1, 255 aa), Tbon_RS04445 (WP_158066499.1, 281 aa), Tbon_RS08785 (WP_225734753.1, 286 aa), Tbon_RS10170 (WP_158067600.1, 246 aa)
  a 3-(all-trans-polyprenyl)benzene-1,2-diol + S-adenosyl-L-methionine = a 2-methoxy-6-(all-trans-polyprenyl)phenol + S-adenosyl-L-homocysteine + H(+)
Not found in this genome: UbiC (COG3161), UbiD (COG0043), UbiX (COG0163), UbiH (COG0654), COQ7 (COG2941), COQ4 (COG5031)

Pathway or system: Ubiquinone biosynthesis.
